Carbohydrate-active enzymes of one genome, by CAZy family (locus or protein name [GenBank protein]).
Glycoside Hydrolases (GH) in 9 proteins; GlycosylTransferases (GT) in 23 proteins; Carbohydrate Esterases (CE) in 2 proteins; Carbohydrate-Binding Modules (CBM) in 3 proteins

GH3
  LN246_02190 [UFH59673.1]
  LN246_14810 [UFH60818.1]
GH13
  LN246_08830 [UFH58453.1]
GH19
  LN246_03175 (fragment) [UFH59854.1]
  LN246_03435 (fragment) [UFH59905.1]
GH23
  LN246_05170 [UFH60239.1]
GH23+CBM50
  LN246_06530 [UFH60509.1]
GH103
  LN246_07940 [UFH58282.1]
  LN246_10315 (MltB) [UFH58732.1]
GT2
  LN246_00610 [UFH59369.1]
  LN246_12875 [UFH59218.1]
  LN246_04775 [UFH60163.1]
  LN246_00590 [UFH59365.1]
GT4
  LN246_00600 [UFH59367.1]
  LN246_10900 [UFH58845.1]
  LN246_12850 [UFH59213.1]
  LN246_10910 [UFH58847.1]
  LN246_10905 [UFH58846.1]
  LN246_12250 [UFH59100.1]
GT19
  LN246_07250 (LpxB) [UFH58145.1]
GT26
  LN246_12830 [UFH59209.1]
GT28
  LN246_14075 (MurG) [UFH60687.1]
  LN246_01530 (MurG) [UFH59544.1]
GT30
  LN246_14155 (WaaA) [UFH60700.1]
  LN246_01610 (WaaA) [UFH59559.1]
GT51
  LN246_14105 [UFH60692.1]
  LN246_01560 [UFH59549.1]
GT66
  LN246_00615 [UFH59370.1]
GT81
  LN246_08835 [UFH58454.1]
GT119
  LN246_08185 [UFH58328.1]
  LN246_01525 [UFH59543.1]
  LN246_14070 [UFH60686.1]
CE9
  LN246_12155 (NagA) [UFH59083.1]
CE11
  LN246_11060 (LpxC) [UFH58876.1]
CBM50+CBM50
  LN246_03595 [UFH59936.1]
  LN246_12715 [UFH59186.1]

Together, these records describe Sulfurovum mangrovi HSL1-3.